Complex: Predicted complex ATP9B-TP53I11-TRAM2
Organism: Homo sapiens
Complex Portal accession: CPX-13403

Components:
1. TP53I11 (Tumor protein p53-inducible protein 11, UniProt O14683)
2. ATP9B (Probable phospholipid-transporting ATPase IIB, UniProt O43861)
3. TRAM2 (Translocating chain-associated membrane protein 2, UniProt Q15035)

hu.MAP: huMAP3_11937.1
Evidence: machine learning method evidence used in automatic assertion (ECO:0008004)